1-deoxy-D-xylulose 5-phosphate biosynthesis in Actinoalloteichus hoggarensis

Class: Metabolic intermediate biosynthesis. Proteins placed by automatic annotation (unreviewed entries).

Sub-pathway: 1-deoxy-D-xylulose 5-phosphate from D-glyceraldehyde 3-phosphate and pyruvate
Step 1 of 1: 1-deoxy-D-xylulose-5-phosphate synthase (EC 2.2.1.7). Genes: dxs (AHOG_07975, A0A221W0F7)
  D-glyceraldehyde 3-phosphate + pyruvate + H(+) = 1-deoxy-D-xylulose 5-phosphate + CO2 [RHEA:12605]
